MapMan bin: Solute transport > carrier-mediated transport > MFS superfamily > SP family > monosaccharide transporter (AZT)
Species: Coffea canephora
Database: MapMan bin assignment (PLAZA 5.0)
Identifier: 24.2.2.1.4
Parent bin: Solute transport > carrier-mediated transport > MFS superfamily > SP family

Genes assigned to this bin (3):
- Cc07_g12080
- Cc09_g10840
- Cc10_g00310
